A KEGG organism pathway
Organism: Gallibacterium salpingitidis (Prokaryotes > Bacteria > other Gammaproteobacteria > Gallibacterium)
Derived from the reference map by orthology, which does not show that the pathway is active here.

[Reactions]
  Succinate semialdehyde => Succinate. Succinate semialdehyde + NAD+ + H2O <=> Succinate + NADH + H+ (R00713, EC 1.2.1.16). Catalysed by succinate-semialdehyde dehydrogenase / glutarate-semialdehyde dehydrogenase: NYR30_10255.
  Succinate semialdehyde => Succinate. Succinate semialdehyde + NADP+ + H2O <=> Succinate + NADPH + H+ (R00714, EC 1.2.1.16, 1.2.1.79). Catalysed by succinate-semialdehyde dehydrogenase / glutarate-semialdehyde dehydrogenase: NYR30_10255.
  L-Glutamate <=> Ammonia + 2-Oxoglutarate. L-Glutamate + NADP+ + H2O <=> 2-Oxoglutarate + Ammonia + NADPH + H+ (R00248, EC 1.4.1.13, 1.4.1.4). Catalysed by glutamate dehydrogenase (NADP+): gdhA (NYR30_09605); glutamate synthase (NADPH) large chain: gltB (NYR30_08890); glutamate synthase (NADPH) small chain: NYR30_08885.
  L-Glutamine + 2-Oxoglutarate => L-Glutamate. 2 L-Glutamate + NADP+ <=> L-Glutamine + 2-Oxoglutarate + NADPH + H+ (R00114, EC 1.4.1.13). Catalysed by glutamate synthase (NADPH) large chain: gltB; glutamate synthase (NADPH) small chain: NYR30_08885.
  L-Glutamate => L-Glutamine. ATP + L-Glutamate + Ammonia <=> ADP + Orthophosphate + L-Glutamine (R00253, EC 6.3.1.2). Catalysed by glutamine synthetase: glnA (NYR30_09245).
  L-Glutamine => Ammonia + L-Glutamate. L-Glutamine + H2O <=> L-Glutamate + Ammonia (R00256, EC 6.3.5.5). Catalysed by carbamoyl-phosphate synthase large subunit: carB (NYR30_01285); carbamoyl-phosphate synthase small subunit: carA (NYR30_01290).
  L-Glutamine => Carbamoyl phosphate. 2 ATP + L-Glutamine + HCO3- + H2O <=> 2 ADP + Orthophosphate + L-Glutamate + Carbamoyl phosphate (R00575, EC 6.3.5.5). Catalysed by carbamoyl-phosphate synthase large subunit: carB; carbamoyl-phosphate synthase small subunit: carA.
  L-Glutamine => D-Glucosamine 6-phosphate. L-Glutamine + D-Fructose 6-phosphate <=> L-Glutamate + D-Glucosamine 6-phosphate (R00768, EC 2.6.1.16). Catalysed by glutamine---fructose-6-phosphate transaminase (isomerizing): glmS (NYR30_09030).
  L-Glutamine => 5-Phosphoribosylamine. 5-Phosphoribosylamine + Diphosphate + L-Glutamate <=> L-Glutamine + 5-Phospho-alpha-D-ribose 1-diphosphate + H2O (R01072, EC 2.4.2.14). Catalysed by amidophosphoribosyltransferase: purF (NYR30_06535).
  (S)-1-Pyrroline-5-carboxylate <=> L-Glutamate. (S)-1-Pyrroline-5-carboxylate + NAD+ + 2 H2O <=> L-Glutamate + NADH + H+ (R00707, EC 1.2.1.88). Catalysed by RHH-type transcriptional regulator, proline utilization regulon repressor / proline dehydrogenase / delta 1-pyrroline-5-carboxylate dehydrogenase: putA (NYR30_09835).
  (S)-1-Pyrroline-5-carboxylate <=> L-Glutamate. (S)-1-Pyrroline-5-carboxylate + NADP+ + 2 H2O <=> L-Glutamate + NADPH + H+ (R00708, EC 1.2.1.88). Catalysed by RHH-type transcriptional regulator, proline utilization regulon repressor / proline dehydrogenase / delta 1-pyrroline-5-carboxylate dehydrogenase: putA.
  L-Alanine <=> Pyruvate. L-Alanine + 2-Oxoglutarate <=> Pyruvate + L-Glutamate (R00258, EC 2.6.1.2). Catalysed by alanine-synthesizing transaminase: NYR30_12720.
  L-Aspartate <=> Oxaloacetate. L-Aspartate + 2-Oxoglutarate <=> Oxaloacetate + L-Glutamate (R00355, EC 2.6.1.1). Catalysed by aspartate aminotransferase: NYR30_04875.
  L-Aspartate => L-Asparagine. ATP + L-Aspartate + Ammonia <=> AMP + Diphosphate + L-Asparagine (R00483, EC 6.3.1.1). Catalysed by aspartate--ammonia ligase: asnA (NYR30_13510).
  L-Aspartate => Fumarate. L-Aspartate <=> Fumarate + Ammonia (R00490, EC 4.3.1.1). Catalysed by aspartate ammonia-lyase: aspA (NYR30_01560).
  L-Aspartate <=> L-Asparagine. ATP + L-Aspartate + L-Glutamine + H2O <=> AMP + Diphosphate + L-Asparagine + L-Glutamate (R00578, EC 6.3.5.4). Catalysed by asparagine synthase (glutamine-hydrolysing): asnB (NYR30_01600).
  L-Aspartate => N6-(1,2-Dicarboxyethyl)-AMP. GTP + IMP + L-Aspartate <=> GDP + Orthophosphate + N6-(1,2-Dicarboxyethyl)-AMP (R01135, EC 6.3.4.4). Catalysed by adenylosuccinate synthase: purA (NYR30_02780).
  N6-(1,2-Dicarboxyethyl)-AMP => Fumarate. N6-(1,2-Dicarboxyethyl)-AMP <=> Fumarate + AMP (R01083, EC 4.3.2.2). Catalysed by adenylosuccinate lyase: purB (NYR30_11640).
  L-Aspartate => N-(L-Arginino)succinate. ATP + L-Citrulline + L-Aspartate <=> AMP + Diphosphate + N-(L-Arginino)succinate (R01954, EC 6.3.4.5). Catalysed by argininosuccinate synthase: argG (NYR30_02150).
  N-(L-Arginino)succinate => Fumarate. N-(L-Arginino)succinate <=> Fumarate + L-Arginine (R01086, EC 4.3.2.1). Catalysed by argininosuccinate lyase: argH (NYR30_12125).

The pathway described above: Alanine, aspartate and glutamate metabolism - Gallibacterium salpingitidis
KEGG pathway gss00250
Class: Metabolism > Amino acid metabolism
